Transport in Caldanaerovirga acetigignens DSM 18802
Subsystem of EMBL GEMs Caldanaerovirga acetigignens DSM 18802, a genome-scale metabolic model of Caldanaerovirga acetigignens DSM 18802. It holds 61 reactions and 60 genes.
The model file names no subsystems; reactions are grouped by the subsystem or pathway that their identifiers have in BiGG, VMH, KEGG or MetaCyc, so a group may be only a fragment of its pathway.

1. 5 Methylthio D ribose transport inout via proton symport (5MTRt2)
   5-Methylthio-D-ribose [extracellular space] + H+ [extracellular space] <=> 5-Methylthio-D-ribose [cytosol] + H+ [cytosol]

2. 6 Phospho D gluconate transport inout via proton symport (6PGCt6)
   H+ [extracellular space] + 6-Phospho-D-gluconate [extracellular space] <=> 6-Phospho-D-gluconate [cytosol] + H+ [cytosol]

3. 4 aminobenzoate extracellular to cytosol (ABZtex)
   4-Aminobenzoate [extracellular space] <=> 4-Aminobenzoate [cytosol]

4. N-Acetyl-D-glucosamine transport via PEP:Pyr PTS (ACGApts)
   Phosphoenolpyruvate [cytosol] + N-Acetyl-D-glucosamine [extracellular space] => N-Acetyl-D-glucosamine 6-phosphate [cytosol] + Pyruvate [cytosol]
   Genes: WP_073252960.1 and WP_073255699.1 and WP_073258234.1

5. L-alanine transport via ABC system (ALAabc)
   ATP [cytosol] + H2O [cytosol] + L-Alanine [extracellular space] => ADP [cytosol] + L-Alanine [cytosol] + H+ [cytosol] + Phosphate [cytosol]
   Genes: WP_073255841.1 and WP_073258568.1 and WP_073258570.1 and WP_073258574.1 and WP_084099032.1

6. L-arabinose transport via proton symport (ARBt2r)
   L-Arabinose [extracellular space] + H+ [extracellular space] <=> L-Arabinose [cytosol] + H+ [cytosol]

7. Arbutin transport via PEPPyr PTS (ARBTpts)
   Phosphoenolpyruvate [cytosol] + Arbutin [extracellular space] => Arbutin 6-phosphate [cytosol] + Pyruvate [cytosol]

8. L asparagine reversible transport via proton symport (ASNt2r)
   L-Asparagine [extracellular space] + H+ [extracellular space] <=> L-Asparagine [cytosol] + H+ [cytosol]

9. L aspartate reversible transport via proton symport (ASPt2r)
   L-Aspartate [extracellular space] + H+ [extracellular space] <=> L-Aspartate [cytosol] + H+ [cytosol]
   Genes: WP_073257107.1

10. Beta Alanine transport in via proton symport (BALAt2r)
   Beta-Alanine [extracellular space] + H+ [extracellular space] => Beta-Alanine [cytosol] + H+ [cytosol]

11. Butanesulfonate transport via ABC system (BUTSabc)
   ATP [cytosol] + H2O [cytosol] + Butanesulfonate [extracellular space] => ADP [cytosol] + H+ [cytosol] + Phosphate [cytosol] + Butanesulfonate [cytosol]
   Genes: WP_073256762.1 and WP_073256795.1 and WP_084098785.1

12. Calcium efflux  via ABC system (CA2abc1), EC 3.6.3, 3.6.3.8
   ATP [cytosol] + Calcium [cytosol] + H2O [cytosol] => ADP [cytosol] + H+ [cytosol] + Phosphate [cytosol] + Calcium [extracellular space]
   Genes: WP_073253001.1

13. Cadmium transport out via ABC system (CD2abc1), EC 3.6.3.46
   ATP [cytosol] + Cadmium [cytosol] + H2O [cytosol] => ADP [cytosol] + H+ [cytosol] + Phosphate [cytosol] + Cadmium [extracellular space]

14. Cellobiose transport via PEP:Pyr PTS (CELLBpts_1)
   Phosphoenolpyruvate [cytosol] + Cellobiose [extracellular space] => Pyruvate [periplasm] + 6pgg c [cytosol]
   Genes: WP_073257608.1

15. Citrulline reversible transport via proton symport (CITRt2r)
   H+ [extracellular space] + L-Citrulline [extracellular space] <=> L-Citrulline [cytosol] + H+ [cytosol]

16. Cobalt transport via ABC system (COabc)
   ATP [cytosol] + H2O [cytosol] + Co2+ [extracellular space] => ADP [cytosol] + Co2+ [cytosol] + H+ [cytosol] + Phosphate [cytosol]
   Genes: WP_073258314.1 and WP_073258316.1 and WP_073258318.1

17. Cytosine transport in via proton symport (CSNt2)
   Cytosine [extracellular space] + H+ [extracellular space] => Cytosine [cytosol] + H+ [cytosol]
   Genes: WP_073258402.1 or WP_073258582.1

18. Copper export via ATPase (Cut1), EC 3.6.3.4
   ATP [cytosol] + Cu2+ [cytosol] + H2O [cytosol] => ADP [cytosol] + H+ [cytosol] + Phosphate [cytosol] + Cu2+ [extracellular space]
   Genes: WP_073256937.1

19. Dodecanoate transport via proton symport (DDCAt2pp)
   Dodecanoate (n-C12:0) [periplasm] + H+ [periplasm] => Dodecanoate (n-C12:0) [cytosol] + H+ [cytosol]

20. Dipeptide transport via ABC system  cgly (DIPEPabc15)
   ATP [cytosol] + H2O [cytosol] + Cys-Gly [extracellular space] => ADP [cytosol] + Cys-Gly [cytosol] + H+ [cytosol] + Phosphate [cytosol]
   Genes: WP_073257052.1 and WP_073257055.1 and WP_073257058.1 and WP_073257206.1

21. Iron (II) transport via ABC system (FE2abc)
   ATP [cytosol] + H2O [cytosol] + Fe2+ [extracellular space] => ADP [cytosol] + Fe2+ [cytosol] + H+ [cytosol] + Phosphate [cytosol]
   Genes: WP_073256859.1 or WP_073257098.1

22. Folate transport via proton simport (FOLt)
   H+ [extracellular space] + Folate [extracellular space] <=> H+ [cytosol] + Folate [cytosol]

23. Formate transport in via proton symport (FORt2)
   Formate [extracellular space] + H+ [extracellular space] => Formate [cytosol] + H+ [cytosol]
   Genes: WP_073254121.1

24. D-fructose transport via PEP:Pyr PTS (FRUpts)
   Phosphoenolpyruvate [cytosol] + D-Fructose [extracellular space] => D-Fructose 1-phosphate [cytosol] + Pyruvate [cytosol]
   Genes: WP_073255398.1 or WP_073255401.1 or (WP_073252960.1 and WP_073255398.1 and WP_073258234.1) or (WP_073252960.1 and WP_073254086.1 and WP_073255401.1 and WP_073258234.1)

25. Galactitol transport via PEP:Pyr PTS (GALTpts)
   Phosphoenolpyruvate [cytosol] + Galactitol [extracellular space] => Galactitol 1-phosphate [cytosol] + Pyruvate [cytosol]
   Genes: WP_073258222.1 and WP_073258224.1 and WP_073258226.1

26. D-gluconate transport via proton symport, reversible (GLCNt2r)
   D-Gluconate [extracellular space] + H+ [extracellular space] <=> D-Gluconate [cytosol] + H+ [cytosol]
   Genes: WP_073257975.1

27. L-glutamate transport via ABC system (GLUabc), EC 3.6.3.21
   ATP [cytosol] + H2O [cytosol] + L-Glutamate [extracellular space] => ADP [cytosol] + L-Glutamate [cytosol] + H+ [cytosol] + Phosphate [cytosol]
   Genes: WP_073255191.1 and WP_073255194.1

28. L glutamate transport via proton symport  reversible (GLUt2r)
   L-Glutamate [extracellular space] + H+ [extracellular space] <=> L-Glutamate [cytosol] + H+ [cytosol]
   Genes: WP_073257107.1

29. Na+/glutamate symport (GLUt4)
   L-Glutamate [extracellular space] + Sodium [extracellular space] => L-Glutamate [cytosol] + Sodium [cytosol]
   Genes: WP_073257107.1

30. Hexadecanoate transport via proton symport (HDCAt2pp)
   H+ [periplasm] + Hexadecanoate (n-C16:0) [periplasm] => H+ [cytosol] + Hexadecanoate (n-C16:0) [cytosol]
   Genes: WP_073257440.1

31. Hydroquinone transport inout via proton symport (HQNt6)
   H+ [extracellular space] + Hydroquinone [extracellular space] <=> H+ [cytosol] + Hydroquinone [cytosol]

32. L-isoleucine transport via ABC system (ILEabc)
   ATP [cytosol] + H2O [cytosol] + L-Isoleucine [extracellular space] => ADP [cytosol] + H+ [cytosol] + L-Isoleucine [cytosol] + Phosphate [cytosol]
   Genes: WP_073255841.1 and WP_073258568.1 and WP_073258570.1 and WP_073258574.1 and WP_084099032.1

33. L-leucine transport via ABC system (LEUabc)
   ATP [cytosol] + H2O [cytosol] + L-Leucine [extracellular space] => ADP [cytosol] + H+ [cytosol] + L-Leucine [cytosol] + Phosphate [cytosol]
   Genes: WP_073255841.1 and WP_073258568.1 and WP_073258570.1 and WP_073258574.1 and WP_084099032.1

34. L leucine reversible transport via proton symport (LEUt2r)
   H+ [extracellular space] + L-Leucine [extracellular space] <=> H+ [cytosol] + L-Leucine [cytosol]

35. Malate HNa lactate antiporter (MALt10)
   L-Lactate [cytosol] + Sodium [cytosol] + 2 H+ [extracellular space] + L-Malate [extracellular space] => 2 H+ [cytosol] + L-Malate [cytosol] + L-Lactate [extracellular space] + Sodium [extracellular space]
   Genes: WP_073255045.1

36. Malate transport via diffusion (periplasm to cytosol) (MALtpp)
   H+ [periplasm] + L-Malate [periplasm] <=> H+ [cytosol] + L-Malate [cytosol]

37. Namalate symporter (MALt4)
   L-Malate [extracellular space] + Sodium [extracellular space] => L-Malate [cytosol] + Sodium [cytosol]
   Genes: WP_073253394.1

38. D-mannose transport via PEP:Pyr PTS (MANpts)
   Phosphoenolpyruvate [cytosol] + D-Mannose [extracellular space] => D-Mannose 6-phosphate [cytosol] + Pyruvate [cytosol]
   Genes: WP_073254083.1

39. L-methionine transport via ABC system (METabc)
   ATP [cytosol] + H2O [cytosol] + L-Methionine [extracellular space] => ADP [cytosol] + H+ [cytosol] + L-Methionine [cytosol] + Phosphate [cytosol]
   Genes: WP_073253716.1 and WP_073253719.1 and WP_073253722.1

40. Magnesium transport in/out via permease (no H+) (MGt5)
   Magnesium [extracellular space] => Magnesium [cytosol]
   Genes: WP_073253597.1 or WP_073253817.1

41. Mannitol transport via PEP:Pyr PTS (MNLpts)
   Phosphoenolpyruvate [cytosol] + D-Mannitol [extracellular space] => D-Mannitol 1-phosphate [cytosol] + Pyruvate [cytosol]
   Genes: WP_073252960.1 and WP_073254081.1 and WP_073258234.1

42. Manganese transport in via proton symport (MNt2)
   H+ [extracellular space] + Mn2+ [extracellular space] => H+ [cytosol] + Mn2+ [cytosol]
   Genes: WP_073258170.1 or WP_084098650.1

43. Methanesulfonate transport via ABC system (MSO3abc)
   ATP [cytosol] + H2O [cytosol] + Methanesulfonate [extracellular space] => ADP [cytosol] + H+ [cytosol] + Methanesulfonate [cytosol] + Phosphate [cytosol]
   Genes: WP_073256762.1 and WP_073256795.1 and WP_084098785.1

44. Nickel transport via ABC system (NIabc), EC 3.6.3.24
   ATP [cytosol] + H2O [cytosol] + Nickel [extracellular space] => ADP [cytosol] + H+ [cytosol] + Nickel [cytosol] + Phosphate [cytosol]

45. O-antigen unit (O5) translocase (OAO5t3pp)
   H+ [periplasm] + Undecaprenyl diphosphate galactose-rhamnose-mannose-abequose-acetyl [cytosol] => H+ [cytosol] + Undecaprenyl diphosphate galactose-rhamnose-mannose-abequose-acetyl [periplasm]

46. O-antigen unit (O5) translocase (OAO5t3ex)
   Undecaprenyl diphosphate galactose-rhamnose-mannose-abequose-acetyl [periplasm] => Undecaprenyl diphosphate galactose-rhamnose-mannose-abequose-acetyl [extracellular space]

47. Octadecanoate transport via proton symport (OCDCAt2pp)
   H+ [periplasm] + Octadecanoate (n-C18:0) [periplasm] => H+ [cytosol] + Octadecanoate (n-C18:0) [cytosol]

48. Octadecenoate transport via proton symport (OCDCEAt2pp)
   H+ [periplasm] + Octadecenoate (n-C18:1) [periplasm] => H+ [cytosol] + Octadecenoate (n-C18:1) [cytosol]

49. Oxalate transport in via proton symport (OXAt)
   H+ [extracellular space] + Oxalate [extracellular space] => H+ [cytosol] + Oxalate [cytosol]

50. PACt2r
   H+ [extracellular space] + Phenylacetic acid [extracellular space] <=> H+ [cytosol] + Phenylacetic acid [cytosol]

51. Phosphate transport via ABC system (PIabc), EC 3.6.3.27
   ATP [cytosol] + H2O [cytosol] + Phosphate [extracellular space] => ADP [cytosol] + H+ [cytosol] + 2 Phosphate [cytosol]
   Genes: WP_073255661.1

52. Phosphate transport in/out via three Na+ symporter (PIt7)
   3 Sodium [extracellular space] + Phosphate [extracellular space] => 3 Sodium [cytosol] + Phosphate [cytosol]
   Genes: WP_073258184.1

53. Raffinose transport in via proton symport (RAFFINt2)
   H+ [extracellular space] + Raffinose [extracellular space] => H+ [cytosol] + Raffinose [cytosol]

54. Riboflavin transport in via proton symport (RIBFLVt2)
   H+ [extracellular space] + Riboflavin [extracellular space] => H+ [cytosol] + Riboflavin [cytosol]
   Genes: WP_073254928.1

55. Ferredoxin:NAD oxidoreductase ( 2 protons traslocation) (RNF)
   3 H+ [cytosol] + NAD+ [cytosol] + Ferredoxin (reduced form 4:2) [cytosol] => NADH [cytosol] + 2 H+ [extracellular space] + Ferredoxin (oxidized form 4:2) [cytosol]
   Genes: WP_073256960.1 and WP_073256963.1 and WP_073256966.1 and WP_073256969.1 and WP_073256972.1 and WP_073256975.1

56. Sulfate transport in via proton symport (SO4t2)
   H+ [extracellular space] + Sulfate [extracellular space] => H+ [cytosol] + Sulfate [cytosol]
   Genes: WP_073254138.1

57. Sulfur diffusion (St)
   Sulfur [extracellular space] <=> Sulfur [cytosol]
   Genes: none (spontaneous)

58. Sulfate transport via ABC system (SULabc), EC 3.6.3.25
   ATP [cytosol] + H2O [cytosol] + Sulfate [extracellular space] => ADP [cytosol] + H+ [cytosol] + Phosphate [cytosol] + Sulfate [cytosol]
   Genes: WP_073254584.1

59. L tryptophan reversible transport via proton symport (TRPt2r)
   H+ [extracellular space] + L-Tryptophan [extracellular space] <=> H+ [cytosol] + L-Tryptophan [cytosol]
   Genes: WP_073254108.1

60. Tetradecanoate transport via proton symport (TTDCAt2pp)
   H+ [periplasm] + Tetradecanoate (n-C14:0) [periplasm] => H+ [cytosol] + Tetradecanoate (n-C14:0) [cytosol]

61. L-valine transport via ABC system (VALabc)
   ATP [cytosol] + H2O [cytosol] + L-Valine [extracellular space] => ADP [cytosol] + H+ [cytosol] + Phosphate [cytosol] + L-Valine [cytosol]
   Genes: WP_073255841.1 and WP_073258568.1 and WP_073258570.1 and WP_073258574.1 and WP_084099032.1